Organism: Alternaria burnsii. Proteins placed by automatic annotation (unreviewed entries).

Member: thymidylate synthase (EC 2.1.1.45). Genes: GT037_001300 (A0A8H7BIZ1)
  dUMP + (6R)-5,10-methylene-5,6,7,8-tetrahydrofolate = 7,8-dihydrofolate + dTMP [RHEA:12104]

Pathway: dTTP biosynthesis (pyrimidine metabolism) in Alternaria burnsii.
